Transport in Corynebacterium genitalium ATCC 33030
Subsystem of EMBL GEMs Corynebacterium genitalium ATCC 33030, a genome-scale metabolic model of Corynebacterium genitalium ATCC 33030. It holds 64 reactions and 47 genes.
The model file names no subsystems; reactions are grouped by the subsystem or pathway that their identifiers have in BiGG, VMH, KEGG or MetaCyc, so a group may be only a fragment of its pathway.

1. 2 Phosphoglycolate transport inout via proton symport (2PGLYCt6)
   H+ [extracellular space] + 2-Phosphoglycolate [extracellular space] <=> 2-Phosphoglycolate [cytosol] + H+ [cytosol]

2. ACYSBMNt
   Acetyl-cystine-bimane [cytosol] <=> Acetyl-cystine-bimane [extracellular space]

3. Agmatine/putrescine antiporter (periplasm) (AGMPTRCtpp)
   Putrescine [cytosol] + Agmatine [periplasm] <=> Agmatine [cytosol] + Putrescine [periplasm]
   Genes: WP_005291175.1

4. Beta Alanine transport in via proton symport (BALAt2r)
   Beta-Alanine [extracellular space] + H+ [extracellular space] => Beta-Alanine [cytosol] + H+ [cytosol]
   Genes: WP_005290806.1 or WP_005290808.1

5. BMNt
   Bimane [cytosol] <=> Bimane [extracellular space]

6. Cadmium transport out via ABC system (CD2abc1), EC 3.6.3.46
   ATP [cytosol] + Cadmium [cytosol] + H2O [cytosol] => ADP [cytosol] + H+ [cytosol] + Phosphate [cytosol] + Cadmium [extracellular space]
   Genes: WP_005290946.1

7. Cadminum transport out via antiport (CD2t4)
   Cadmium [cytosol] + H+ [extracellular space] + Potassium [extracellular space] => H+ [cytosol] + Potassium [cytosol] + Cadmium [extracellular space]
   Genes: WP_005290428.1

8. Choline transport via ABC system (CHLabc)
   ATP [cytosol] + H2O [cytosol] + Choline [extracellular space] => ADP [cytosol] + Choline [cytosol] + H+ [cytosol] + Phosphate [cytosol]
   Genes: WP_005291138.1 and WP_005291146.1 and WP_040423799.1 and WP_040423800.1

9. Citrate transport in via Ca complex (CITt14)
   Calcium [extracellular space] + Citrate [extracellular space] + H+ [extracellular space] => Calcium [cytosol] + Citrate [cytosol] + H+ [cytosol]

10. Citrate transport in via Zn complex (CITt15)
   Citrate [extracellular space] + H+ [extracellular space] + Zinc [extracellular space] => Citrate [cytosol] + H+ [cytosol] + Zinc [cytosol]

11. Chloride transport via proton antiport (2:1) (periplasm) (CLt3r_2)
   H+ [cytosol] + 2 Chloride [extracellular space] <=> 2 Chloride [cytosol] + H+ [extracellular space]

12. CMP transport inout via proton symport (CMPt6)
   CMP [extracellular space] + H+ [extracellular space] <=> CMP [cytosol] + H+ [cytosol]

13. Cobalt (Co+2) transport via diffusion (extracellular to cytoplasm) (COBALTt5)
   Co2+ [cytosol] <=> Co2+ [extracellular space]
   Genes: WP_005290189.1

14. Cys Gly transport in via symport (CYSGLYt2ir)
   Cys-Gly [extracellular space] + H+ [extracellular space] => Cys-Gly [cytosol] + H+ [cytosol]

15. Cytidine transport in via proton symport (CYTDt2)
   Cytidine [extracellular space] + H+ [extracellular space] => Cytidine [cytosol] + H+ [cytosol]

16. Diacetyl transport out via proton antiport (DACTt3)
   H+ [extracellular space] + Diacetyl [cytosol] => H+ [cytosol] + Diacetyl [extracellular space]

17. D-alanine transport via proton symport (DALAt2r)
   D-Alanine [extracellular space] + H+ [extracellular space] <=> D-Alanine [cytosol] + H+ [cytosol]
   Genes: WP_005290346.1 or WP_005291175.1 or WP_050748806.1

18. D-serine transport via proton symport (DSERt2)
   H+ [extracellular space] + D-Serine [extracellular space] <=> H+ [cytosol] + D-Serine [cytosol]
   Genes: WP_005291175.1

19. Iron (II) transport via ABC system (FE2abc)
   ATP [cytosol] + H2O [cytosol] + Fe2+ [extracellular space] => ADP [cytosol] + Fe2+ [cytosol] + H+ [cytosol] + Phosphate [cytosol]
   Genes: WP_005286864.1 or WP_005289190.1

20. Ferric iron uptake, plasma membrane (FE3t)
   Fe3+ [extracellular space] => Fe3+ [cytosol]
   Genes: WP_005289060.1 and WP_005289063.1 and WP_005289067.1

21. Folate transport via proton simport (FOLt)
   H+ [extracellular space] + Folate [extracellular space] <=> H+ [cytosol] + Folate [cytosol]

22. D-glucose transport via ABC system (GLCabc), EC 3.6.3.17
   ATP [cytosol] + H2O [cytosol] + D-Glucose [extracellular space] => ADP [cytosol] + D-Glucose [cytosol] + H+ [cytosol] + Phosphate [cytosol]
   Genes: WP_005286327.1 and WP_005289942.1 and WP_083770213.1

23. D-glucuronate transport via proton symport, reversible (GLCURt2r)
   D-Glucuronate [extracellular space] + H+ [extracellular space] <=> D-Glucuronate [cytosol] + H+ [cytosol]

24. L-glutamate transport via ABC system (GLUabc), EC 3.6.3.21
   ATP [cytosol] + H2O [cytosol] + L-Glutamate [extracellular space] => ADP [cytosol] + L-Glutamate [cytosol] + H+ [cytosol] + Phosphate [cytosol]
   Genes: WP_005290359.1 and WP_040423744.1

25. Glycine betaine transport via ABC system (GLYBabc)
   ATP [cytosol] + H2O [cytosol] + Glycine betaine [extracellular space] => ADP [cytosol] + Glycine betaine [cytosol] + H+ [cytosol] + Phosphate [cytosol]
   Genes: (WP_005287354.1 and WP_005287358.1 and WP_005287360.1) or (WP_005291138.1 and WP_005291146.1 and WP_040423799.1 and WP_040423800.1)

26. Glycine betaine transport via proton symport, reversible (GLYBt2r)
   Glycine betaine [extracellular space] + H+ [extracellular space] <=> Glycine betaine [cytosol] + H+ [cytosol]
   Genes: WP_005289249.1 or WP_040424614.1

27. Hexadecanoate transport via proton symport (HDCAt2pp)
   H+ [periplasm] + Hexadecanoate (n-C16:0) [periplasm] => H+ [cytosol] + Hexadecanoate (n-C16:0) [cytosol]
   Genes: WP_005289417.1

28. Mercury transport (HGt)
   Hg2+ [extracellular space] <=> Hg2+ [cytosol]

29. L histidine reversible transport via proton symport (HISt2r)
   H+ [extracellular space] + L-Histidine [extracellular space] <=> H+ [cytosol] + L-Histidine [cytosol]
   Genes: WP_005291175.1

30. L isoleucine reversible transport via proton symport (ILEt2r)
   H+ [extracellular space] + L-Isoleucine [extracellular space] <=> H+ [cytosol] + L-Isoleucine [cytosol]
   Genes: WP_005289278.1 or (WP_005287747.1 and WP_005287748.1)

31. Inositol transport in via proton symport (INSTt2)
   H+ [extracellular space] + Myo-Inositol [extracellular space] <=> H+ [cytosol] + Myo-Inositol [cytosol]
   Genes: WP_005288812.1

32. L leucine reversible transport via proton symport (LEUt2r)
   H+ [extracellular space] + L-Leucine [extracellular space] <=> H+ [cytosol] + L-Leucine [cytosol]
   Genes: WP_005289278.1 or (WP_005287747.1 and WP_005287748.1)

33. L-leucine transport in via sodium symport (LEUt4rpp)
   L-Leucine [periplasm] + Sodium [periplasm] <=> L-Leucine [cytosol] + Sodium [cytosol]
   Genes: WP_005289278.1

34. L LACt3 (L_LACt3)
   L-Lactate [cytosol] + H+ [extracellular space] => H+ [cytosol] + L-Lactate [extracellular space]
   Genes: WP_050748857.1

35. L lysine transport out via proton antiport reversible (LYSt3r)
   L-Lysine [cytosol] + H+ [extracellular space] => H+ [cytosol] + L-Lysine [extracellular space]
   Genes: WP_005289682.1

36. Maltose transport via ABC system (MALTabc), EC 3.6.3.19
   ATP [cytosol] + H2O [cytosol] + Maltose [extracellular space] => ADP [cytosol] + H+ [cytosol] + Maltose [cytosol] + Phosphate [cytosol]
   Genes: WP_005286327.1 and WP_005289942.1 and WP_083770213.1

37. MALTHPabc
   ATP [cytosol] + H2O [cytosol] + Maltoheptaose [extracellular space] => ADP [cytosol] + H+ [cytosol] + Maltoheptaose [cytosol] + Phosphate [cytosol]
   Genes: WP_005286327.1 and WP_005289942.1 and WP_083770213.1

38. L-methionine transport via ABC system (METabc)
   ATP [cytosol] + H2O [cytosol] + L-Methionine [extracellular space] => ADP [cytosol] + H+ [cytosol] + L-Methionine [cytosol] + Phosphate [cytosol]
   Genes: WP_005286485.1 and WP_005286488.1 and WP_005287582.1

39. Magnesium transport in/out via permease (no H+) (MGt5)
   Magnesium [extracellular space] => Magnesium [cytosol]
   Genes: WP_005290189.1 or WP_040423436.1

40. Manganese transport in via proton symport (MNt2)
   H+ [extracellular space] + Mn2+ [extracellular space] => H+ [cytosol] + Mn2+ [cytosol]
   Genes: WP_005291533.1

41. Sodium proton antiporter (H:NA is 2) (NAt3_2)
   Sodium [cytosol] + 2 H+ [extracellular space] => 2 H+ [cytosol] + Sodium [extracellular space]
   Genes: WP_005288063.1

42. Nitrite transport in via proton symport, reversible (NO2t2r)
   H+ [extracellular space] + Nitrite [extracellular space] <=> H+ [cytosol] + Nitrite [cytosol]
   Genes: WP_005286720.1

43. O-antigen unit (O5) translocase (OAO5t3pp)
   H+ [periplasm] + Undecaprenyl diphosphate galactose-rhamnose-mannose-abequose-acetyl [cytosol] => H+ [cytosol] + Undecaprenyl diphosphate galactose-rhamnose-mannose-abequose-acetyl [periplasm]

44. O-antigen unit (O5) translocase (OAO5t3ex)
   Undecaprenyl diphosphate galactose-rhamnose-mannose-abequose-acetyl [periplasm] => Undecaprenyl diphosphate galactose-rhamnose-mannose-abequose-acetyl [extracellular space]

45. Octadecanoate transport via proton symport (OCDCAt2pp)
   H+ [periplasm] + Octadecanoate (n-C18:0) [periplasm] => H+ [cytosol] + Octadecanoate (n-C18:0) [cytosol]

46. Octadecenoate transport via proton symport (OCDCEAt2pp)
   H+ [periplasm] + Octadecenoate (n-C18:1) [periplasm] => H+ [cytosol] + Octadecenoate (n-C18:1) [cytosol]

47. L phenylalanine reversible transport via proton symport (PHEt2r)
   H+ [extracellular space] + L-Phenylalanine [extracellular space] <=> H+ [cytosol] + L-Phenylalanine [cytosol]
   Genes: WP_005291175.1

48. Phosphate transport via ABC system (PIabc), EC 3.6.3.27
   ATP [cytosol] + H2O [cytosol] + Phosphate [extracellular space] => ADP [cytosol] + H+ [cytosol] + 2 Phosphate [cytosol]
   Genes: WP_005288704.1

49. Phosphate transport in/out via three Na+ symporter (PIt7)
   3 Sodium [extracellular space] + Phosphate [extracellular space] => 3 Sodium [cytosol] + Phosphate [cytosol]
   Genes: WP_005288195.1

50. L-proline transport via ABC system (PROabc)
   ATP [cytosol] + H2O [cytosol] + L-Proline [extracellular space] => ADP [cytosol] + H+ [cytosol] + Phosphate [cytosol] + L-Proline [cytosol]
   Genes: (WP_005287354.1 and WP_005287358.1 and WP_005287360.1) or (WP_005291138.1 and WP_005291146.1 and WP_040423799.1 and WP_040423800.1)

51. Raffinose transport in via proton symport (RAFFINt2)
   H+ [extracellular space] + Raffinose [extracellular space] => H+ [cytosol] + Raffinose [cytosol]

52. D-ribose transport via ABC system (RIBabc), EC 3.6.3.17
   ATP [cytosol] + H2O [cytosol] + D-Ribose [extracellular space] => ADP [cytosol] + H+ [cytosol] + Phosphate [cytosol] + D-Ribose [cytosol]
   Genes: WP_005286327.1 and WP_005289942.1 and WP_083770213.1

53. L serine reversible transport via proton symport (SERt2r)
   H+ [extracellular space] + L-Serine [extracellular space] <=> H+ [cytosol] + L-Serine [cytosol]
   Genes: WP_005291175.1

54. Spermidine transport via ABC system (SPMDabc), EC 3.6.3.31
   ATP [cytosol] + H2O [cytosol] + Spermidine [extracellular space] => ADP [cytosol] + H+ [cytosol] + Phosphate [cytosol] + Spermidine [cytosol]

55. Sulfur diffusion (St)
   Sulfur [extracellular space] <=> Sulfur [cytosol]
   Genes: none (spontaneous)

56. Sucrose transport via PEP:Pyr PTS (SUCpts)
   Phosphoenolpyruvate [cytosol] + Sucrose [extracellular space] => Pyruvate [cytosol] + Sucrose 6-phosphate [cytosol]

57. Tartrate/succinate antiporter (TARTRt7)
   Succinate [cytosol] + L-tartrate [extracellular space] <=> L-tartrate [cytosol] + Succinate [extracellular space]
   Genes: WP_005291208.1

58. L threonine reversible transport via proton symport (THRt2r)
   H+ [extracellular space] + L-Threonine [extracellular space] <=> H+ [cytosol] + L-Threonine [cytosol]
   Genes: WP_005288608.1

59. Trehalose  transport via ABC system (TREabc)
   ATP [cytosol] + H2O [cytosol] + Trehalose [extracellular space] => ADP [cytosol] + H+ [cytosol] + Phosphate [cytosol] + Trehalose [cytosol]
   Genes: WP_005286327.1 and WP_005289942.1 and WP_083770213.1

60. L tryptophan reversible transport via proton symport (TRPt2r)
   H+ [extracellular space] + L-Tryptophan [extracellular space] <=> H+ [cytosol] + L-Tryptophan [cytosol]
   Genes: WP_005291175.1

61. L tyrosine reversible transport via proton symport (TYRt2r)
   H+ [extracellular space] + L-Tyrosine [extracellular space] <=> H+ [cytosol] + L-Tyrosine [cytosol]
   Genes: WP_005291175.1

62. L valine reversible transport via proton symport (VALt2r)
   H+ [extracellular space] + L-Valine [extracellular space] <=> H+ [cytosol] + L-Valine [cytosol]
   Genes: WP_005289278.1 or (WP_005287747.1 and WP_005287748.1)

63. Copper transport via ABC system (Cuabc), EC 3.6.3.4
   ATP [cytosol] + H2O [cytosol] + Cu2+ [extracellular space] => ADP [cytosol] + Cu2+ [cytosol] + H+ [cytosol] + Phosphate [cytosol]
   Genes: WP_083770344.1

64. Copper export via ATPase (Cut1), EC 3.6.3.4
   ATP [cytosol] + Cu2+ [cytosol] + H2O [cytosol] => ADP [cytosol] + H+ [cytosol] + Phosphate [cytosol] + Cu2+ [extracellular space]
   Genes: WP_005287524.1 or WP_083770344.1

Genes: WP_005291175.1, WP_005290806.1, WP_005290808.1, WP_005290946.1, WP_005290428.1, WP_005291138.1, WP_005291146.1, WP_040423799.1, WP_040423800.1, WP_005290189.1, WP_083770344.1, WP_005287524.1, WP_005290346.1, WP_050748806.1, WP_005286864.1, WP_005289190.1, WP_005289060.1, WP_005289063.1, WP_005289067.1, WP_005286327.1, WP_005289942.1, WP_083770213.1, WP_005290359.1, WP_040423744.1, WP_005287354.1, WP_005287358.1, WP_005287360.1, WP_005289249.1, WP_040424614.1, WP_005289417.1, WP_005289278.1, WP_005287747.1, WP_005287748.1, WP_005288812.1, WP_050748857.1, WP_005289682.1, WP_005286485.1, WP_005286488.1, WP_005287582.1, WP_040423436.1, WP_005291533.1, WP_005288063.1, WP_005286720.1, WP_005288704.1, WP_005288195.1, WP_005291208.1, WP_005288608.1